Organism: Fragaria vesca
Source: MapMan bin assignment (PLAZA 5.0)

Bifunctional 6-phosphofructo-2-kinase and fructose-2,6-bisphosphatase (1):
FvH4_3g39080

MapMan bin: Carbohydrate metabolism > sucrose metabolism > regulation of sucrose/starch partitioning
Identifier: 3.1.5
Parent bin: Carbohydrate metabolism > sucrose metabolism
Child terms with annotated genes: Carbohydrate metabolism > sucrose metabolism > regulation of sucrose/starch partitioning > bifunctional 6-phosphofructo-2-kinase and fructose-2,6-bisphosphatase (1)
